MapMan bin: Chromatin organisation > post-translational histone modification > histone lysine methylation > class-I histone methyltransferase activities > PRC2 histone methylation complex > VRN/FIS/EMF core subcomplexes > component MSI1
Species: Quercus lobata
Database: MapMan bin assignment (PLAZA 5.0)
Identifier: 12.3.3.2.1.1.1
Parent bin: Chromatin organisation > post-translational histone modification > histone lysine methylation > class-I histone methyltransferase activities > PRC2 histone methylation complex > VRN/FIS/EMF core subcomplexes

Genes assigned to this bin (1):
- MSI1 (Transducin/WD40 repeat-like superfamily protein)
